EMBL GEMs Clostridium cellulolyticum H10 H10 ATCC 35319: Membrane Metabolism
Organism: Clostridium cellulolyticum H10 H10 ATCC 35319
9 reactions and 6 genes.
The model file names no subsystems; reactions are grouped by the subsystem or pathway that their identifiers have in BiGG, VMH, KEGG or MetaCyc, so a group may be only a fragment of its pathway.

1. FASm220
   3 H+ + (S)-Methylmalonyl-CoA + 2 NADPH + Arachidic acid -> CO2 + CoA + H2O + 2 NADP+ + Methyl behenic acid  (cytosol)
   Genes: WP_015924393.1

2. FASm240
   3 H+ + (S)-Methylmalonyl-CoA + 2 NADPH + Methyl behenic acid -> CO2 + CoA + H2O + 2 NADP+ + Dimethyl lignoceric acid  (cytosol)
   Genes: WP_015924393.1

3. FASm260
   3 H+ + (S)-Methylmalonyl-CoA + 2 NADPH + Dimethyl lignoceric acid -> CO2 + CoA + H2O + 2 NADP+ + Tri-methyl hexacosanoate  (cytosol)
   Genes: WP_015924393.1

4. FASm280
   3 H+ + (S)-Methylmalonyl-CoA + 2 NADPH + Tri-methyl hexacosanoate -> CO2 + CoA + H2O + 2 NADP+ + Tetra-methyl octacosanoate  (cytosol)
   Genes: WP_015924393.1

5. PDIMAS
   2 H+ + 2 Tetra-methyl octacosanoate + Phthiocerol A -> 2 H2O + Phthiocerol dimycocerosate A (Mtb)  (cytosol)

6. PREPTHS
   14 H+ + 2 Malonyl-CoA + 2 (S)-Methylmalonyl-CoA + 10 NADPH + Eicosanoyl-ACP (n-C20:0) -> 2 CO2 + 4 CoA + 5 H2O + 10 NADP+ + Phthiocerol precursor bound ACP  (cytosol)
   Genes: WP_015924390.1 and WP_015924393.1 and WP_015924394.1 and WP_015924497.1 and WP_015925805.1

7. PREPHACPH
   H2O + Phthiocerol precursor bound ACP -> Acyl carrier protein + H+ + Phthiocerol precursor  (cytosol)
   Genes: WP_015924221.1

8. PHTHDLS
   H+ + Phthiocerol precursor -> CO2 + Phthiodolone  (cytosol)

9. PHTHS
   S-Adenosyl-L-methionine + NADPH + Phthiodolone -> S-Adenosyl-L-homocysteine + NADP+ + Phthiocerol A  (cytosol)